Cellular respiration > glycolysis > methylglyoxal degradation
Micromonas commoda, MapMan bin assignment (PLAZA 5.0)

Identifier: 2.1.2
Parent bin: Cellular respiration > glycolysis
Child terms with annotated genes: Cellular respiration > glycolysis > methylglyoxal degradation > hydroxy-acyl-glutathione hydrolase (GLX2) (2); Cellular respiration > glycolysis > methylglyoxal degradation > D-lactate dehydrogenase (1)

Cellular respiration > glycolysis > methylglyoxal degradation > hydroxy-acyl-glutathione hydrolase (GLX2) (2):
MCO15G269, MCO16G213

Cellular respiration > glycolysis > methylglyoxal degradation > D-lactate dehydrogenase (1):
- MCO11G780
